Pathway: Folate biosynthesis - Leifsonia shinshuensis
KEGG pathway lse00790
Organism: Leifsonia shinshuensis (Prokaryotes > Bacteria > Actinomycetota > Leifsonia)
Genes are placed on KEGG's reference pathway by orthology. The organism may not use every step.
Class: Metabolism > Metabolism of cofactors and vitamins

Tetrahydrofolate biosynthesis, GTP => THF (module M00126, partly present):
1. GTP => Formamidopyrimidine nucleoside triphosphate. GTP + H2O <=> Formamidopyrimidine nucleoside triphosphate (R00428, EC 3.5.4.16). Catalysed by GTP cyclohydrolase IA: F1C12_00480, folE (F1C12_17800).
2. Formamidopyrimidine nucleoside triphosphate => 2,5-Diaminopyrimidine nucleoside triphosphate. Formamidopyrimidine nucleoside triphosphate + H2O <=> 2,5-Diaminopyrimidine nucleoside triphosphate + Formate (R05046, EC 3.5.4.16). Catalysed by GTP cyclohydrolase IA: F1C12_00480, folE.
3. 2,5-Diaminopyrimidine nucleoside triphosphate <=> 2,5-Diamino-6-(5'-triphosphoryl-3',4'-trihydroxy-2'-oxopentyl)-amino-4-oxopyrimidine (R05048, EC 3.5.4.16). Catalysed by GTP cyclohydrolase IA: F1C12_00480, folE.
4. 2,5-Diamino-6-(5'-triphosphoryl-3',4'-trihydroxy-2'-oxopentyl)-amino-4-oxopyrimidine => 7,8-Dihydroneopterin 3'-triphosphate. 7,8-Dihydroneopterin 3'-triphosphate + H2O <=> 2,5-Diamino-6-(5'-triphosphoryl-3',4'-trihydroxy-2'-oxopentyl)-amino-4-oxopyrimidine (R04639, EC 3.5.4.16). Catalysed by GTP cyclohydrolase IA: F1C12_00480, folE.
5. 7,8-Dihydroneopterin 3'-triphosphate => Dihydroneopterin phosphate. Reaction R04638. No gene is listed for this step.
6. Dihydroneopterin phosphate => 7,8-Dihydroneopterin. Reaction R04621. No gene is listed for this step.
7. 7,8-Dihydroneopterin => 6-(Hydroxymethyl)-7,8-dihydropterin. 7,8-Dihydroneopterin <=> Glycolaldehyde + 6-(Hydroxymethyl)-7,8-dihydropterin (R03504, EC 4.1.2.25). Catalysed by 7,8-dihydroneopterin aldolase/epimerase/oxygenase: folB (F1C12_17810).
8. 6-(Hydroxymethyl)-7,8-dihydropterin => 6-Hydroxymethyl-7,8-dihydropterin diphosphate. ATP + 6-(Hydroxymethyl)-7,8-dihydropterin <=> AMP + 6-Hydroxymethyl-7,8-dihydropterin diphosphate (R03503, EC 2.7.6.3). Catalysed by 2-amino-4-hydroxy-6-hydroxymethyldihydropteridine diphosphokinase: folK (F1C12_17815).
9. From the product of step 7: 6-(Hydroxymethyl)-7,8-dihydropterin => Dihydropteroate. 6-(Hydroxymethyl)-7,8-dihydropterin + 4-Aminobenzoate <=> Dihydropteroate + H2O (R03066, EC 2.5.1.15). Catalysed by dihydropteroate synthase: folP (F1C12_17805), folP (F1C12_20700).
10. From the product of step 8: 6-Hydroxymethyl-7,8-dihydropterin diphosphate => Dihydropteroate. 6-Hydroxymethyl-7,8-dihydropterin diphosphate + 4-Aminobenzoate <=> Diphosphate + Dihydropteroate (R03067, EC 2.5.1.15). Catalysed by dihydropteroate synthase: folP.
11. Dihydropteroate => Dihydrofolate. ATP + Dihydropteroate + L-Glutamate <=> ADP + Orthophosphate + Dihydrofolate (R02237, EC 6.3.2.12, 6.3.2.17). Catalysed by dihydrofolate synthase / folylpolyglutamate synthase: F1C12_04020.
12. Dihydrofolate <=> Tetrahydrofolate. Tetrahydrofolate + NAD+ <=> Dihydrofolate + NADH + H+ (R00936, EC 1.5.1.3). Catalysed by dihydrofolate reductase: F1C12_01560. Alternatively: Tetrahydrofolate + NADP+ <=> Dihydrofolate + NADPH + H+ (R00939, EC 1.5.1.3). Catalysed by dihydrofolate reductase: F1C12_01560.

Molybdenum cofactor biosynthesis, GTP => molybdenum cofactor (module M00880, partly present):
1. GTP => (8S)-3',8-Cyclo-7,8-dihydroguanosine 5'-triphosphate. GTP + S-Adenosyl-L-methionine + Reduced acceptor <=> (8S)-3',8-Cyclo-7,8-dihydroguanosine 5'-triphosphate + 5'-Deoxyadenosine + L-Methionine + Acceptor (R09394, EC 4.1.99.22). Catalysed by GTP 3',8-cyclase: moaA (F1C12_06170).
2. (8S)-3',8-Cyclo-7,8-dihydroguanosine 5'-triphosphate => Precursor Z. (8S)-3',8-Cyclo-7,8-dihydroguanosine 5'-triphosphate + H2O <=> Precursor Z + Diphosphate (R11372, EC 4.6.1.17). Catalysed by cyclic pyranopterin monophosphate synthase: F1C12_06130.
3. Precursor Z => Molybdopterin. Precursor Z + 2 Thiocarboxy-[sulfur-carrier protein] <=> Molybdopterin + 2 Sulfur-carrier protein (R09395, EC 2.8.1.12). Catalysed by molybdopterin synthase catalytic subunit: F1C12_06135.
4. Molybdopterin => Adenylated molybdopterin. Reaction R09726. No gene is listed for this step.
5. Adenylated molybdopterin => Molybdoenzyme molybdenum cofactor. Adenylated molybdopterin + Molybdate <=> Molybdoenzyme molybdenum cofactor + AMP + H2O (R09735, EC 2.10.1.1). Catalysed by molybdopterin molybdotransferase: F1C12_06125, F1C12_18995.

Further reactions:
GTP => 2,5-Diamino-6-(5-phospho-D-ribosylamino)pyrimidin-4(3H)-one. GTP + 4 H2O <=> Formate + 2,5-Diamino-6-(5-phospho-D-ribosylamino)pyrimidin-4(3H)-one + 2 Orthophosphate (R00425, EC 3.5.4.25). Catalysed by 3,4-dihydroxy 2-butanone 4-phosphate synthase / GTP cyclohydrolase II: ribA (F1C12_08385).
7,8-Dihydroneopterin => 7,8-Dihydroxanthopterin. 7,8-Dihydroneopterin + Oxygen <=> 7,8-Dihydroxanthopterin + Formate + Glycolaldehyde (R11037, EC 1.13.11.81). Catalysed by 7,8-dihydroneopterin aldolase/epimerase/oxygenase: folB.
7,8-Dihydroneopterin <=> 7,8-Dihydromonapterin (R11073, EC 5.1.99.8). Catalysed by 7,8-dihydroneopterin aldolase/epimerase/oxygenase: folB.
Dihydrofolate <=> Folate. Dihydrofolate + NAD+ <=> Folate + NADH + H+ (R02235, EC 1.5.1.3). Catalysed by dihydrofolate reductase: F1C12_01560.
Folate => Tetrahydrofolate. Tetrahydrofolate + 2 NAD+ <=> Folate + 2 NADH + 2 H+ (R00937, EC 1.5.1.3). Catalysed by dihydrofolate reductase: F1C12_01560.
Tetrahydrofolate <=> THF-L-glutamate. ATP + Tetrahydrofolate + L-Glutamate <=> ADP + Orthophosphate + THF-L-glutamate (R00942, EC 6.3.2.17). Catalysed by dihydrofolate synthase / folylpolyglutamate synthase: F1C12_04020.
Folate => Tetrahydrofolate. Tetrahydrofolate + 2 NADP+ <=> Folate + 2 NADPH + 2 H+ (R00940, EC 1.5.1.3). Catalysed by dihydrofolate reductase: F1C12_01560.
Dihydrofolate <=> Folate. Dihydrofolate + NADP+ <=> Folate + NADPH + H+ (R02236, EC 1.5.1.3). Catalysed by dihydrofolate reductase: F1C12_01560.
7,8-Dihydrobiopterin => Tetrahydrobiopterin. Tetrahydrobiopterin + NADP+ <=> 7,8-Dihydrobiopterin + NADPH + H+ (R11765, EC 1.5.1.3). Catalysed by dihydrofolate reductase: F1C12_01560.
Chorismate => 4-Amino-4-deoxychorismate. Chorismate + L-Glutamine <=> 4-Amino-4-deoxychorismate + L-Glutamate (R01716, EC 2.6.1.85). Catalysed by para-aminobenzoate synthetase component II: F1C12_14395; para-aminobenzoate synthetase component I: F1C12_03140.
4-Amino-4-deoxychorismate => 4-Aminobenzoate. 4-Amino-4-deoxychorismate <=> 4-Aminobenzoate + Pyruvate (R05553, EC 4.1.3.38). Catalysed by 4-amino-4-deoxychorismate lyase: F1C12_21290.
THF-polyglutamate <=> THF-polyglutamate. ATP + THF-polyglutamate(n) + L-Glutamate <=> ADP + Orthophosphate + THF-polyglutamate(n+1) (R04241, EC 6.3.2.17). Catalysed by dihydrofolate synthase / folylpolyglutamate synthase: F1C12_04020.

Compounds on the reference map, across all species:
GTP; Tetrahydrofolate; 5-Phospho-alpha-D-ribose 1-diphosphate; 4-Hydroxybenzoate; Chorismate; Glycolaldehyde; Dihydrobiopterin; Tetrahydrobiopterin; Dihydrofolate; Folate; 4-Aminobenzoate; Sepiapterin; Dihydropteroate; 5,6,7,8-Tetrahydromethanopterin; 6-(Hydroxymethyl)-7,8-dihydropterin; 2,5-Diamino-6-(5-phospho-D-ribosylamino)pyrimidin-4(3H)-one; Pyrimidodiazepine; 7,8-Dihydrobiopterin; THF-polyglutamate; 6-Pyruvoyltetrahydropterin; 6-Lactoyl-5,6,7,8-tetrahydropterin; 6-Hydroxymethyl-7,8-dihydropterin diphosphate; 7,8-Dihydroneopterin; 7,8-Dihydroneopterin 3'-triphosphate; Formamidopyrimidine nucleoside triphosphate; 2,5-Diaminopyrimidine nucleoside triphosphate; Molybdopterin; Dihydroneopterin phosphate; Neopterin; 7,8-Dihydromethanopterin; 2,5-Diamino-6-(5'-triphosphoryl-3',4'-trihydroxy-2'-oxopentyl)-amino-4-oxopyrimidine; Biopterin; THF-L-glutamate; 4-Amino-4-deoxychorismate; 4a-Hydroxytetrahydrobiopterin; 7-Cyano-7-carbaguanine; 7-Aminomethyl-7-carbaguanine; Molybdoenzyme molybdenum cofactor; Precursor Z; Tetrahydrosarcinapterin; Adenylated molybdopterin; Guanylyl molybdenum cofactor; 6-Carboxy-5,6,7,8-tetrahydropterin; 7-Carboxy-7-carbaguanine; L-threo-Tetrahydrobiopterin; 4-(beta-D-Ribofuranosyl)aniline 5'-phosphate; N-[(7,8-Dihydropterin-6-yl)methyl]-4-(beta-D-ribofuranosyl)aniline 5'-phosphate; 7,8-Dihydroneopterin 2'-phosphate; 7,8-Dihydroneopterin 2',3'-cyclic phosphate; 5,6,7,8-Tetrahydromonapterin; 7,8-Dihydromonapterin; 7,8-Dihydroxanthopterin; 7,8-Dihydromonapterin 3'-triphosphate; 4-(beta-D-Ribofuranosyl)phenol 5'-phosphate; (8S)-3',8-Cyclo-7,8-dihydroguanosine 5'-triphosphate; Cytidylyl molybdenum cofactor; Thio-molybdenum cofactor; 6-(1'-Hydroxy-2'-oxopropyl)-tetrahydropterin

Related pathways:
Purine metabolism; Benzoate degradation; Phenylalanine, tyrosine and tryptophan biosynthesis; One carbon pool by folate; Methane metabolism
